Glutamate metabolism in Sulfolobus solfataricus P2
Subsystem of AGORA2 Sulfolobus solfataricus P2, a genome-scale metabolic model of Sulfolobus solfataricus P2, version 2.01. It holds 4 reactions and 9 genes.

- ATP + L-glutamate + Ammonium -> ADP + L-glutamine + H+ + phosphate in the cytosol. Glutamine Synthetase (EC 6.3.1.2), encoded by 273057.1.2216_18.peg or 273057.1.2316_18.peg or 273057.1.329_18.peg. Rhea 16172; KEGG R00253; MetaNetX MNXR100024.
- 2 L-glutamate + NADP+ <-> 2-Oxoglutarate + L-glutamine + H+ + NADPH in the cytosol. L-Glutamate:NADP+ oxidoreductase (transaminating) (EC 1.4.1.13), encoded by (g.637.peg.2961 or g.637.peg.2742) and unknown gene. MetaNetX MNXR31609.
- 2-Oxoglutarate + L-glutamine + H+ + NADH -> 2 L-glutamate + NAD+ in the cytosol. glutamate synthase (NADH2) (EC 1.4.1.13), encoded by 273057.1.617_1.peg or 273057.1.618_1.peg. MetaNetX MNXR31608.
- 2-Oxoglutarate + L-glutamine + H+ + NADPH -> 2 L-glutamate + NADP+ in the cytosol. glutamate synthase (NADPH) (EC 1.4.1.13), encoded by 273057.1.peg.617 or 273057.1.peg.618.